EMBL GEMs Helcococcus kunzii ATCC 51366: Tyrosine, Tryptophan, and Phenylalanine Metabolism
Organism: Helcococcus kunzii ATCC 51366
4 reactions and 2 genes.
The model file names no subsystems; reactions are grouped by the subsystem or pathway that their identifiers have in BiGG, VMH, KEGG or MetaCyc, so a group may be only a fragment of its pathway.

1. Chorismate mutase, EC 5.4.99.5
   Chorismate → Prephenate  (cytosol)
   Genes: HMPREF9709_RS02780

2. Prephenate dehydratase, EC 4.2.1.91
   H+ + Prephenate → CO2 + H2O + Phenylpyruvate  (cytosol)
   Genes: HMPREF9709_RS02780

3. Phenylalanine transaminase, EC 2.6.1.9
   2-Oxoglutarate + L-Phenylalanine ⇌ L-Glutamate + Phenylpyruvate  (cytosol)

4. Tryptophan synthase (indole), EC 4.2.1.20
   Indole + L-Serine → H2O + L-Tryptophan  (cytosol)
   Genes: trpB

Genes: HMPREF9709_RS02780, trpB